Pathway: Fatty acid degradation - Triplophysa rosa
KEGG pathway tros00071
Organism: Triplophysa rosa (Eukaryotes > Animals > Fishes > Cypriniformes)
Projected from a reference pathway through KEGG orthologs, so not all of it need apply to this organism.
Class: Metabolism > Lipid metabolism

[beta-Oxidation (module M00087, complete in this genome)]
(1) Palmitoyl-CoA => trans-Hexadec-2-enoyl-CoA. Palmitoyl-CoA + FAD <=> trans-Hexadec-2-enoyl-CoA + FADH2 (R01279, EC 1.3.3.6, 1.3.8.7, 1.3.8.8, 1.3.8.9). Catalysed by acyl-CoA oxidase: acox1 (130559055), acox3 (130554430); acyl-CoA dehydrogenase: acadm (130554431); long-chain-acyl-CoA dehydrogenase: acadl (130550744); very long chain acyl-CoA dehydrogenase: 130545585, acadvl (130546066), 130550983.
(2) trans-Hexadec-2-enoyl-CoA <=> (S)-3-Hydroxyhexadecanoyl-CoA. (S)-3-Hydroxyhexadecanoyl-CoA <=> trans-Hexadec-2-enoyl-CoA + H2O (R04738, EC 4.2.1.17). Catalysed by enoyl-CoA hydratase: echs1 (130559179); enoyl-CoA hydratase / 3-hydroxyacyl-CoA dehydrogenase / 3,2-trans-enoyl-CoA isomerase: ehhadh (130556176); enoyl-CoA hydratase / long-chain 3-hydroxyacyl-CoA dehydrogenase: hadhab (130560178), hadhaa (130566310).
(3) (S)-3-Hydroxyhexadecanoyl-CoA <=> 3-Oxopalmitoyl-CoA. (S)-3-Hydroxyhexadecanoyl-CoA + NAD+ <=> 3-Oxopalmitoyl-CoA + NADH + H+ (R04737, EC 1.1.1.211, 1.1.1.35). Catalysed by 3-hydroxyacyl-CoA dehydrogenase: hadh (130552709); enoyl-CoA hydratase / 3-hydroxyacyl-CoA dehydrogenase / 3,2-trans-enoyl-CoA isomerase: ehhadh; enoyl-CoA hydratase / long-chain 3-hydroxyacyl-CoA dehydrogenase: hadhab, hadhaa.
(4) 3-Oxopalmitoyl-CoA <=> Tetradecanoyl-CoA + Acetyl-CoA. Tetradecanoyl-CoA + Acetyl-CoA <=> CoA + 3-Oxopalmitoyl-CoA (R03991, EC 2.3.1.16). Catalysed by acetyl-CoA acyltransferase 2: acaa2 (130568146); acetyl-CoA acyltransferase: hadhb (130565765); acetyl-CoA acyltransferase 1: acaa1 (130547381).
(5) Tetradecanoyl-CoA => trans-Tetradec-2-enoyl-CoA. Tetradecanoyl-CoA + FAD <=> trans-Tetradec-2-enoyl-CoA + FADH2 (R03990, EC 1.3.3.6, 1.3.8.7, 1.3.8.8, 1.3.8.9). Catalysed by acyl-CoA oxidase: acox1, acox3; acyl-CoA dehydrogenase: acadm; long-chain-acyl-CoA dehydrogenase: acadl; very long chain acyl-CoA dehydrogenase: 130545585, acadvl, 130550983.
(6) trans-Tetradec-2-enoyl-CoA <=> (S)-3-Hydroxytetradecanoyl-CoA. (S)-3-Hydroxytetradecanoyl-CoA <=> trans-Tetradec-2-enoyl-CoA + H2O (R04740, EC 4.2.1.17). Catalysed by enoyl-CoA hydratase: echs1; enoyl-CoA hydratase / 3-hydroxyacyl-CoA dehydrogenase / 3,2-trans-enoyl-CoA isomerase: ehhadh; enoyl-CoA hydratase / long-chain 3-hydroxyacyl-CoA dehydrogenase: hadhab, hadhaa.
(7) (S)-3-Hydroxytetradecanoyl-CoA <=> 3-Oxotetradecanoyl-CoA. (S)-3-Hydroxytetradecanoyl-CoA + NAD+ <=> 3-Oxotetradecanoyl-CoA + NADH (R04739, EC 1.1.1.211, 1.1.1.35). Catalysed by 3-hydroxyacyl-CoA dehydrogenase: hadh; enoyl-CoA hydratase / 3-hydroxyacyl-CoA dehydrogenase / 3,2-trans-enoyl-CoA isomerase: ehhadh; enoyl-CoA hydratase / long-chain 3-hydroxyacyl-CoA dehydrogenase: hadhab, hadhaa.
(8) 3-Oxotetradecanoyl-CoA <=> Lauroyl-CoA + Acetyl-CoA. Lauroyl-CoA + Acetyl-CoA <=> CoA + 3-Oxotetradecanoyl-CoA (R03858, EC 2.3.1.16). Catalysed by acetyl-CoA acyltransferase 2: acaa2; acetyl-CoA acyltransferase: hadhb; acetyl-CoA acyltransferase 1: acaa1.
(9) Lauroyl-CoA => 2-trans-Dodecenoyl-CoA. Lauroyl-CoA + FAD <=> 2-trans-Dodecenoyl-CoA + FADH2 (R03857, EC 1.3.3.6, 1.3.8.7, 1.3.8.8). Catalysed by acyl-CoA oxidase: acox1, acox3; acyl-CoA dehydrogenase: acadm; long-chain-acyl-CoA dehydrogenase: acadl.
(10) 2-trans-Dodecenoyl-CoA <=> (S)-3-Hydroxydodecanoyl-CoA. (S)-3-Hydroxydodecanoyl-CoA <=> 2-trans-Dodecenoyl-CoA + H2O (R04170, EC 4.2.1.17). Catalysed by enoyl-CoA hydratase: echs1; enoyl-CoA hydratase / 3-hydroxyacyl-CoA dehydrogenase / 3,2-trans-enoyl-CoA isomerase: ehhadh; enoyl-CoA hydratase / long-chain 3-hydroxyacyl-CoA dehydrogenase: hadhab, hadhaa.
(11) (S)-3-Hydroxydodecanoyl-CoA <=> 3-Oxododecanoyl-CoA. (S)-3-Hydroxydodecanoyl-CoA + NAD+ <=> 3-Oxododecanoyl-CoA + NADH + H+ (R04741, EC 1.1.1.211, 1.1.1.35). Catalysed by 3-hydroxyacyl-CoA dehydrogenase: hadh; enoyl-CoA hydratase / 3-hydroxyacyl-CoA dehydrogenase / 3,2-trans-enoyl-CoA isomerase: ehhadh; enoyl-CoA hydratase / long-chain 3-hydroxyacyl-CoA dehydrogenase: hadhab, hadhaa.
(12) 3-Oxododecanoyl-CoA <=> Decanoyl-CoA + Acetyl-CoA. Decanoyl-CoA + Acetyl-CoA <=> CoA + 3-Oxododecanoyl-CoA (R04742, EC 2.3.1.16). Catalysed by acetyl-CoA acyltransferase 2: acaa2; acetyl-CoA acyltransferase: hadhb; acetyl-CoA acyltransferase 1: acaa1.
(13) Decanoyl-CoA => trans-Dec-2-enoyl-CoA. Decanoyl-CoA + FAD <=> trans-Dec-2-enoyl-CoA + FADH2 (R04754, EC 1.3.3.6, 1.3.8.7, 1.3.8.8). Catalysed by acyl-CoA oxidase: acox1, acox3; acyl-CoA dehydrogenase: acadm; long-chain-acyl-CoA dehydrogenase: acadl.
(14) trans-Dec-2-enoyl-CoA <=> (S)-Hydroxydecanoyl-CoA. (S)-Hydroxydecanoyl-CoA <=> trans-Dec-2-enoyl-CoA + H2O (R04744, EC 4.2.1.17). Catalysed by enoyl-CoA hydratase: echs1; enoyl-CoA hydratase / 3-hydroxyacyl-CoA dehydrogenase / 3,2-trans-enoyl-CoA isomerase: ehhadh; enoyl-CoA hydratase / long-chain 3-hydroxyacyl-CoA dehydrogenase: hadhab, hadhaa.
(15) (S)-Hydroxydecanoyl-CoA <=> 3-Oxodecanoyl-CoA. (S)-Hydroxydecanoyl-CoA + NAD+ <=> 3-Oxodecanoyl-CoA + NADH + H+ (R04743, EC 1.1.1.211, 1.1.1.35). Catalysed by 3-hydroxyacyl-CoA dehydrogenase: hadh; enoyl-CoA hydratase / 3-hydroxyacyl-CoA dehydrogenase / 3,2-trans-enoyl-CoA isomerase: ehhadh; enoyl-CoA hydratase / long-chain 3-hydroxyacyl-CoA dehydrogenase: hadhab, hadhaa.
(16) 3-Oxodecanoyl-CoA <=> Octanoyl-CoA + Acetyl-CoA. Octanoyl-CoA + Acetyl-CoA <=> CoA + 3-Oxodecanoyl-CoA (R03778, EC 2.3.1.16). Catalysed by acetyl-CoA acyltransferase 2: acaa2; acetyl-CoA acyltransferase: hadhb; acetyl-CoA acyltransferase 1: acaa1.
(17) Octanoyl-CoA => trans-Oct-2-enoyl-CoA. Octanoyl-CoA + FAD <=> trans-Oct-2-enoyl-CoA + FADH2 (R03777, EC 1.3.3.6, 1.3.8.7, 1.3.8.8). Catalysed by acyl-CoA oxidase: acox1, acox3; acyl-CoA dehydrogenase: acadm; long-chain-acyl-CoA dehydrogenase: acadl.
(18) trans-Oct-2-enoyl-CoA <=> (S)-3-Hydroxyoctanoyl-CoA. (S)-3-Hydroxyoctanoyl-CoA <=> trans-Oct-2-enoyl-CoA + H2O (R04746, EC 4.2.1.17). Catalysed by enoyl-CoA hydratase: echs1; enoyl-CoA hydratase / 3-hydroxyacyl-CoA dehydrogenase / 3,2-trans-enoyl-CoA isomerase: ehhadh; enoyl-CoA hydratase / long-chain 3-hydroxyacyl-CoA dehydrogenase: hadhab, hadhaa.
(19) (S)-3-Hydroxyoctanoyl-CoA <=> 3-Oxooctanoyl-CoA. (S)-3-Hydroxyoctanoyl-CoA + NAD+ <=> 3-Oxooctanoyl-CoA + NADH + H+ (R04745, EC 1.1.1.211, 1.1.1.35). Catalysed by 3-hydroxyacyl-CoA dehydrogenase: hadh; enoyl-CoA hydratase / 3-hydroxyacyl-CoA dehydrogenase / 3,2-trans-enoyl-CoA isomerase: ehhadh; enoyl-CoA hydratase / long-chain 3-hydroxyacyl-CoA dehydrogenase: hadhab, hadhaa.
(20) 3-Oxooctanoyl-CoA <=> Hexanoyl-CoA + Acetyl-CoA. Hexanoyl-CoA + Acetyl-CoA <=> CoA + 3-Oxooctanoyl-CoA (R04747, EC 2.3.1.16). Catalysed by acetyl-CoA acyltransferase 2: acaa2; acetyl-CoA acyltransferase: hadhb; acetyl-CoA acyltransferase 1: acaa1.
(21) Hexanoyl-CoA => trans-Hex-2-enoyl-CoA. Hexanoyl-CoA + FAD <=> trans-Hex-2-enoyl-CoA + FADH2 (R04751, EC 1.3.3.6, 1.3.8.1, 1.3.8.5, 1.3.8.7, 1.3.8.8). Catalysed by acyl-CoA oxidase: acox1, acox3; butyryl-CoA dehydrogenase: acads (130546270); acyl-CoA dehydrogenase: acadm; long-chain-acyl-CoA dehydrogenase: acadl; short-chain 2-methylacyl-CoA dehydrogenase: acadsb (130569405).
(22) trans-Hex-2-enoyl-CoA <=> (S)-Hydroxyhexanoyl-CoA. (S)-Hydroxyhexanoyl-CoA <=> trans-Hex-2-enoyl-CoA + H2O (R04749, EC 4.2.1.17). Catalysed by enoyl-CoA hydratase: echs1; enoyl-CoA hydratase / 3-hydroxyacyl-CoA dehydrogenase / 3,2-trans-enoyl-CoA isomerase: ehhadh; enoyl-CoA hydratase / long-chain 3-hydroxyacyl-CoA dehydrogenase: hadhab, hadhaa.
(23) (S)-Hydroxyhexanoyl-CoA <=> 3-Oxohexanoyl-CoA. (S)-Hydroxyhexanoyl-CoA + NAD+ <=> 3-Oxohexanoyl-CoA + NADH + H+ (R04748, EC 1.1.1.211, 1.1.1.35). Catalysed by 3-hydroxyacyl-CoA dehydrogenase: hadh; enoyl-CoA hydratase / 3-hydroxyacyl-CoA dehydrogenase / 3,2-trans-enoyl-CoA isomerase: ehhadh; enoyl-CoA hydratase / long-chain 3-hydroxyacyl-CoA dehydrogenase: hadhab, hadhaa.
(24) 3-Oxohexanoyl-CoA <=> Butanoyl-CoA + Acetyl-CoA. Acetyl-CoA + Butanoyl-CoA <=> CoA + 3-Oxohexanoyl-CoA (R01177, EC 2.3.1.16, 2.3.1.9). Catalysed by acetyl-CoA C-acetyltransferase: acat1 (130546531), acat2 (130566407); acetyl-CoA acyltransferase 2: acaa2; acetyl-CoA acyltransferase: hadhb; acetyl-CoA acyltransferase 1: acaa1.
(25) Butanoyl-CoA => Crotonoyl-CoA. Butanoyl-CoA + FAD <=> FADH2 + Crotonoyl-CoA (R01175, EC 1.3.3.6, 1.3.8.1, 1.3.8.7). Catalysed by acyl-CoA oxidase: acox1, acox3; butyryl-CoA dehydrogenase: acads; acyl-CoA dehydrogenase: acadm; short-chain 2-methylacyl-CoA dehydrogenase: acadsb.
(26) Crotonoyl-CoA <=> (S)-3-Hydroxybutanoyl-CoA. (S)-3-Hydroxybutanoyl-CoA <=> Crotonoyl-CoA + H2O (R03026, EC 4.2.1.17). Catalysed by enoyl-CoA hydratase: echs1; enoyl-CoA hydratase / 3-hydroxyacyl-CoA dehydrogenase / 3,2-trans-enoyl-CoA isomerase: ehhadh; enoyl-CoA hydratase / long-chain 3-hydroxyacyl-CoA dehydrogenase: hadhab, hadhaa.
(27) (S)-3-Hydroxybutanoyl-CoA <=> Acetoacetyl-CoA. (S)-3-Hydroxybutanoyl-CoA + NAD+ <=> Acetoacetyl-CoA + NADH + H+ (R01975, EC 1.1.1.35). Catalysed by 3-hydroxyacyl-CoA dehydrogenase: hadh; enoyl-CoA hydratase / 3-hydroxyacyl-CoA dehydrogenase / 3,2-trans-enoyl-CoA isomerase: ehhadh.
(28) Acetoacetyl-CoA <=> Acetyl-CoA. 2 Acetyl-CoA <=> CoA + Acetoacetyl-CoA (R00238, EC 2.3.1.16, 2.3.1.9). Catalysed by acetyl-CoA C-acetyltransferase: acat1, acat2; acetyl-CoA acyltransferase 2: acaa2; acetyl-CoA acyltransferase: hadhb; acetyl-CoA acyltransferase 1: acaa1.

[Further reactions]
Hexadecanoic acid <=> Palmitoyl-CoA. ATP + Hexadecanoic acid + CoA <=> AMP + Palmitoyl-CoA + Diphosphate (R01280, EC 6.2.1.3). Catalysed by long-chain-fatty-acid---CoA ligase: acsl4b (130544921), acsl4a (130563800), acsl1b (130564064), acsl6 (130569797), acsl1a (130552813), acsl3a (130565114), acsl3b (130554554), acsl2 (130567909), acsl5 (130568801); long-chain-fatty-acid---CoA ligase: acsbg1 (130551860), 130550073, acsbg2 (130568419).
L-Palmitoylcarnitine => Palmitoyl-CoA. Palmitoyl-CoA + L-Carnitine <=> CoA + L-Palmitoylcarnitine (R01923, EC 2.3.1.21). Catalysed by carnitine O-palmitoyltransferase 1, liver isoform: cpt1ab (130551539), cpt1aa (130551648), 130546818, cpt1a2b (130561431), cpt1b (130562617); carnitine O-palmitoyltransferase 2: cpt2 (130567955).
Glutaryl-CoA => Crotonoyl-CoA. Glutaryl-CoA + FAD <=> FADH2 + Crotonoyl-CoA + CO2 (R02487, EC 1.3.8.6). Catalysed by glutaryl-CoA dehydrogenase: gcdha (130557238).
cis,cis-3,6-Dodecadienoyl-CoA <=> trans,cis-Lauro-2,6-dienoyl-CoA (R04756, EC 5.3.3.8). Catalysed by enoyl-CoA hydratase / 3-hydroxyacyl-CoA dehydrogenase / 3,2-trans-enoyl-CoA isomerase: ehhadh; Delta3-Delta2-enoyl-CoA isomerase: eci1 (130561364); Delta3-Delta2-enoyl-CoA isomerase: eci2 (130546969).
Primary alcohol <=> Aldehyde. Primary alcohol + NAD+ <=> Aldehyde + NADH + H+ (R00623, EC 1.1.1.1). Catalysed by S-(hydroxymethyl)glutathione dehydrogenase / alcohol dehydrogenase: adh5 (130563927), 130563971, 130563972, 130559013.
Aldehyde <=> Fatty acid. Aldehyde + NAD+ + H2O <=> Fatty acid + NADH + H+ (R00631, EC 1.2.1.3). Catalysed by aldehyde dehydrogenase (NAD+): aldh3a2a (130564399), aldh3a2b (130570191), 130570254, aldh3a1 (130564790), 130553804, aldh16a1 (130561684), 130562496, 130568833; aldehyde dehydrogenase family 9 member A1: aldh9a1b (130554689), 130568025; aldehyde dehydrogenase family 7 member A1: aldh7a1 (130545763).
Fatty acid => omega-Hydroxy fatty acid. Fatty acid + Oxygen + [Reduced NADPH---hemoprotein reductase] <=> omega-Hydroxy fatty acid + [Oxidized NADPH---hemoprotein reductase] + H2O (R01348, EC 1.14.14.80). Catalysed by long-chain fatty acid omega-monooxygenase: cyp2u1 (130552706).

[Compounds on the reference map, across all species]
CoA; Acetyl-CoA; Aldehyde; Butanoyl-CoA; Palmitoyl-CoA; Fatty acid; Primary alcohol; Acyl-carrier protein; Hexadecanoic acid; Acetoacetyl-CoA; Reduced rubredoxin; Oxidized rubredoxin; Glutarate; Hexadecanal; Glutaryl-CoA; Long-chain fatty acid; 1-Hexadecanol; Crotonoyl-CoA; (S)-3-Hydroxybutanoyl-CoA; Alkane; Lauroyl-CoA; Octanoyl-CoA; Tetradecanoyl-CoA; L-Palmitoylcarnitine; 2-trans-Dodecenoyl-CoA; omega-Hydroxy fatty acid; (R)-3-Hydroxybutanoyl-CoA; alpha-Hydroxy fatty acid; (S)-3-Hydroxyhexadecanoyl-CoA; 3-Oxopalmitoyl-CoA; (S)-3-Hydroxytetradecanoyl-CoA; 3-Oxotetradecanoyl-CoA; (S)-3-Hydroxydodecanoyl-CoA; 3-Oxododecanoyl-CoA; (S)-Hydroxydecanoyl-CoA; 3-Oxodecanoyl-CoA; (S)-3-Hydroxyoctanoyl-CoA; 3-Oxooctanoyl-CoA; (S)-Hydroxyhexanoyl-CoA; 3-Oxohexanoyl-CoA; Hexanoyl-CoA; trans-Hex-2-enoyl-CoA; trans-Hexadec-2-enoyl-CoA; trans-Tetradec-2-enoyl-CoA; Decanoyl-CoA; trans-Dec-2-enoyl-CoA; trans-Oct-2-enoyl-CoA; trans,cis-Lauro-2,6-dienoyl-CoA; cis,cis-3,6-Dodecadienoyl-CoA; Long-chain acyl-[acyl-carrier protein]

[Modules complete in this genome]
beta-Oxidation, acyl-CoA synthesis (M00086)
beta-Oxidation (M00087)

[Related pathways]
Citrate cycle (TCA cycle); Fatty acid biosynthesis; Fatty acid elongation; Glycerolipid metabolism; Glyoxylate and dicarboxylate metabolism; Butanoate metabolism
